A KEGG organism pathway
Organism: Aristaeella lactis (Prokaryotes > Bacteria > Clostridia > Aristaeella)
Derived from the reference map by orthology, which does not show that the pathway is active here.

[Reactions]
  UDP-N-acetyl-alpha-D-glucosamine => UDP-N-acetyl-3-(1-carboxyvinyl)-D-glucosamine. Phosphoenolpyruvate + UDP-N-acetyl-alpha-D-glucosamine <=> UDP-N-acetyl-3-(1-carboxyvinyl)-D-glucosamine + Orthophosphate (R00660, EC 2.5.1.7). Catalysed by UDP-N-acetylglucosamine 1-carboxyvinyltransferase: JYE50_11300.
  UDP-N-acetyl-3-(1-carboxyvinyl)-D-glucosamine => UDP-N-acetylmuramate. UDP-N-acetylmuramate + NAD+ <=> UDP-N-acetyl-3-(1-carboxyvinyl)-D-glucosamine + NADH + H+ (R03191, EC 1.3.1.98). Catalysed by UDP-N-acetylmuramate dehydrogenase: murB (JYE50_01645).
  UDP-N-acetylmuramate => UDP-N-acetylmuramoyl-L-alanine. ATP + UDP-N-acetylmuramate + L-Alanine <=> ADP + Orthophosphate + UDP-N-acetylmuramoyl-L-alanine (R03193, EC 6.3.2.8). Catalysed by UDP-N-acetylmuramate--alanine ligase: murC (JYE50_04410).
  UDP-N-acetylmuramoyl-L-alanine => UDP-N-acetylmuramoyl-L-alanyl-D-glutamate. ATP + UDP-N-acetylmuramoyl-L-alanine + D-Glutamate <=> ADP + Orthophosphate + UDP-N-acetylmuramoyl-L-alanyl-D-glutamate (R02783, EC 6.3.2.9). Catalysed by UDP-N-acetylmuramoylalanine--D-glutamate ligase: JYE50_06190.
  UDP-N-acetylmuramoyl-L-alanyl-gamma-D-glutamyl-L-lysine + D-Alanyl-D-alanine => UDPMurNAc(oyl-L-Ala-D-gamma-Glu-L-Lys-D-Ala-D-Ala). ATP + UDP-N-acetylmuramoyl-L-alanyl-gamma-D-glutamyl-L-lysine + D-Alanyl-D-alanine <=> ADP + Orthophosphate + UDPMurNAc(oyl-L-Ala-D-gamma-Glu-L-Lys-D-Ala-D-Ala) (R04573, EC 6.3.2.10). Catalysed by UDP-N-acetylmuramoyl-tripeptide--D-alanyl-D-alanine ligase: JYE50_03595.
  UDPMurNAc(oyl-L-Ala-D-gamma-Glu-L-Lys-D-Ala-D-Ala) + di-trans,poly-cis-Undecaprenyl phosphate => MurAc(oyl-L-Ala-D-gamma-Glu-L-Lys-D-Ala-D-Ala)-diphospho-undecaprenol. UDPMurNAc(oyl-L-Ala-D-gamma-Glu-L-Lys-D-Ala-D-Ala) + di-trans,poly-cis-Undecaprenyl phosphate <=> UMP + MurAc(oyl-L-Ala-D-gamma-Glu-L-Lys-D-Ala-D-Ala)-diphospho-undecaprenol (R05629, EC 2.7.8.13). Catalysed by phospho-N-acetylmuramoyl-pentapeptide-transferase: JYE50_06195.
  MurAc(oyl-L-Ala-D-gamma-Glu-L-Lys-D-Ala-D-Ala)-diphospho-undecaprenol => Undecaprenyl-diphospho-N-acetylmuramoyl-(N-acetylglucosamine)-L-alanyl-gamma-D-glutamyl-L-lysyl-D-alanyl-D-alanine. MurAc(oyl-L-Ala-D-gamma-Glu-L-Lys-D-Ala-D-Ala)-diphospho-undecaprenol + UDP-N-acetyl-alpha-D-glucosamine <=> Undecaprenyl-diphospho-N-acetylmuramoyl-(N-acetylglucosamine)-L-alanyl-gamma-D-glutamyl-L-lysyl-D-alanyl-D-alanine + UDP (R05662, EC 2.4.1.227). Catalysed by UDP-N-acetylglucosamine--N-acetylmuramyl-(pentapeptide) pyrophosphoryl-undecaprenol N-acetylglucosamine transferase: JYE50_10230.
  UDP-N-acetylmuramoyl-L-alanyl-D-glutamate => UDP-N-acetylmuramoyl-L-alanyl-gamma-D-glutamyl-meso-2,6-diaminopimelate. ATP + UDP-N-acetylmuramoyl-L-alanyl-D-glutamate + meso-2,6-Diaminoheptanedioate <=> ADP + Orthophosphate + UDP-N-acetylmuramoyl-L-alanyl-gamma-D-glutamyl-meso-2,6-diaminopimelate (R02788, EC 6.3.2.13). Catalysed by UDP-N-acetylmuramoyl-L-alanyl-D-glutamate--2,6-diaminopimelate ligase: JYE50_06200.
  UDP-N-acetylmuramoyl-L-alanyl-gamma-D-glutamyl-meso-2,6-diaminopimelate + D-Alanyl-D-alanine => UDP-N-acetylmuramoyl-L-alanyl-D-glutamyl-6-carboxy-L-lysyl-D-alanyl-D-alanine. ATP + UDP-N-acetylmuramoyl-L-alanyl-gamma-D-glutamyl-meso-2,6-diaminopimelate + D-Alanyl-D-alanine <=> ADP + Orthophosphate + UDP-N-acetylmuramoyl-L-alanyl-D-glutamyl-6-carboxy-L-lysyl-D-alanyl-D-alanine (R04617, EC 6.3.2.10). Catalysed by UDP-N-acetylmuramoyl-tripeptide--D-alanyl-D-alanine ligase: JYE50_03595.
  UDP-N-acetylmuramoyl-L-alanyl-D-glutamyl-6-carboxy-L-lysyl-D-alanyl-D-alanine + di-trans,poly-cis-Undecaprenyl phosphate => Undecaprenyl-diphospho-N-acetylmuramoyl-L-alanyl-D-glutamyl-meso-2,6-diaminopimeloyl-D-alanyl-D-alanine. UDP-N-acetylmuramoyl-L-alanyl-D-glutamyl-6-carboxy-L-lysyl-D-alanyl-D-alanine + di-trans,poly-cis-Undecaprenyl phosphate <=> UMP + Undecaprenyl-diphospho-N-acetylmuramoyl-L-alanyl-D-glutamyl-meso-2,6-diaminopimeloyl-D-alanyl-D-alanine (R05630, EC 2.7.8.13). Catalysed by phospho-N-acetylmuramoyl-pentapeptide-transferase: JYE50_06195.
  Undecaprenyl-diphospho-N-acetylmuramoyl-L-alanyl-D-glutamyl-meso-2,6-diaminopimeloyl-D-alanyl-D-alanine => Undecaprenyl-diphospho-N-acetylmuramoyl-(N-acetylglucosamine)-L-alanyl-D-glutamyl-meso-2,6-diaminopimeloyl-D-alanyl-D-alanine. Undecaprenyl-diphospho-N-acetylmuramoyl-L-alanyl-D-glutamyl-meso-2,6-diaminopimeloyl-D-alanyl-D-alanine + UDP-N-acetyl-alpha-D-glucosamine <=> Undecaprenyl-diphospho-N-acetylmuramoyl-(N-acetylglucosamine)-L-alanyl-D-glutamyl-meso-2,6-diaminopimeloyl-D-alanyl-D-alanine + UDP (R05032, EC 2.4.1.227). Catalysed by UDP-N-acetylglucosamine--N-acetylmuramyl-(pentapeptide) pyrophosphoryl-undecaprenol N-acetylglucosamine transferase: JYE50_10230.
  UDP-N-acetyl-3-(1-carboxyvinyl)-D-glucosamine => UDP-N-acetylmuramate. UDP-N-acetylmuramate + NADP+ <=> UDP-N-acetyl-3-(1-carboxyvinyl)-D-glucosamine + NADPH + H+ (R03192, EC 1.3.1.98). Catalysed by UDP-N-acetylmuramate dehydrogenase: murB.
  D-Alanine <=> D-Alanyl-D-alanine. ATP + 2 D-Alanine <=> ADP + Orthophosphate + D-Alanyl-D-alanine (R01150, EC 6.3.2.4). Catalysed by D-alanine-D-alanine ligase: JYE50_03600.
  trans,trans-Farnesyl diphosphate => di-trans,poly-cis-Undecaprenyl diphosphate. trans,trans-Farnesyl diphosphate + 8 Isopentenyl diphosphate <=> di-trans,poly-cis-Undecaprenyl diphosphate + 8 Diphosphate (R06447, EC 2.5.1.31). Catalysed by undecaprenyl diphosphate synthase: JYE50_14075.
  di-trans,poly-cis-Undecaprenyl diphosphate => di-trans,poly-cis-Undecaprenyl phosphate. di-trans,poly-cis-Undecaprenyl diphosphate + H2O <=> di-trans,poly-cis-Undecaprenyl phosphate + Orthophosphate (R05627, EC 3.6.1.27). Catalysed by undecaprenyl-diphosphatase: JYE50_04315.

[Other genes on the map]
  JYE50_13955: PBP1A family penicillin-binding protein [K05366; EC 2.4.99.28, 3.4.16.4]
  JYE50_04455: hypothetical protein [K05515; EC 3.4.16.4]
  JYE50_02000: peptidoglycan-binding protein [K07258; EC 3.4.16.4]
  JYE50_04320: D-alanyl-D-alanine carboxypeptidase [K07258; EC 3.4.16.4]
  JYE50_00235: D-alanyl-D-alanine carboxypeptidase family protein [K07260; EC 3.4.17.14]
  JYE50_00700: M15 family metallopeptidase [K07260; EC 3.4.17.14]
  JYE50_00705: M15 family metallopeptidase [K07260; EC 3.4.17.14]
  JYE50_10310: D-alanyl-D-alanine carboxypeptidase family protein [K07260; EC 3.4.17.14]

[Compounds on the reference map, across all species]
UDP-N-acetyl-alpha-D-glucosamine; D-Alanine; trans,trans-Farnesyl diphosphate; UDP-N-acetylmuramoyl-L-alanyl-D-glutamate; D-Alanyl-D-alanine; UDP-N-acetylmuramate; UDP-N-acetylmuramoyl-L-alanine; di-trans,poly-cis-Undecaprenyl diphosphate; UDP-N-acetyl-3-(1-carboxyvinyl)-D-glucosamine; UDPMurNAc(oyl-L-Ala-D-gamma-Glu-L-Lys-D-Ala-D-Ala); MurAc(oyl-L-Ala-D-gamma-Glu-L-Lys-D-Ala-D-Ala)-diphospho-undecaprenol; UDP-N-acetylmuramoyl-L-alanyl-gamma-D-glutamyl-meso-2,6-diaminopimelate; UDP-N-acetylmuramoyl-L-alanyl-D-glutamyl-6-carboxy-L-lysyl-D-alanyl-D-alanine; UDP-N-acetylmuramoyl-L-alanyl-gamma-D-glutamyl-L-lysine; Undecaprenyl-diphospho-N-acetylmuramoyl-(N-acetylglucosamine)-L-alanyl-gamma-D-glutamyl-L-lysyl-D-alanyl-D-alanine; Undecaprenyl-diphospho-N-acetylmuramoyl-(N-acetylglucosamine)-L-alanyl-D-isoglutaminyl-L-lysyl-D-alanyl-D-alanine; Undecaprenyl-diphospho-N-acetylmuramoyl-(N-acetylglucosamine)-L-alanyl-D-isoglutaminyl-L-lysyl-(glycyl)5-D-alanyl-D-alanine; Crosslinked peptidoglycan; Undecaprenyl-diphospho-N-acetylmuramoyl-L-alanyl-D-glutamyl-meso-2,6-diaminopimeloyl-D-alanyl-D-alanine; Undecaprenyl-diphospho-N-acetylmuramoyl-(N-acetylglucosamine)-L-alanyl-D-glutamyl-meso-2,6-diaminopimeloyl-D-alanyl-D-alanine; Undecaprenyl-diphospho-N-acetylmuramoyl-(N-acetylglucosamine)-L-alanyl-D-isoglutaminyl-L-lysyl-(glycyl)-D-alanyl-D-alanine; Undecaprenyl-diphospho-N-acetylmuramoyl-(N-acetylglucosamine)-L-alanyl-D-isoglutaminyl-L-lysyl-(glycyl)3-D-alanyl-D-alanine; Undecaprenyl-diphospho-N-acetylmuramoyl-(N-acetylglucosamine)-L-alanyl-gamma-D-glutamyl-L-lysyl-(L-alanyl-L-alanyl)-D-alanyl-D-alanine; Undecaprenyl-diphospho-N-acetylmuramoyl-(N-acetylglucosamine)-L-alanyl-gamma-D-glutamyl-L-lysyl-(L-alanyl)-D-alanyl-D-alanine; di-trans,poly-cis-Undecaprenyl phosphate; di-trans,poly-cis-Undecaprenol; UDP-N-acetyl-alpha-D-muramoyl-L-alanyl-L-glutamate

Name of this pathway: Peptidoglycan biosynthesis - Aristaeella lactis
KEGG pathway alac00550
Class: Metabolism > Glycan biosynthesis and metabolism

Peptidoglycan is a macromolecule made of long aminosugar strands cross-linked by short peptides. It forms the cell wall in bacteria surrounding the cytoplasmic membrane. The glycan strands are typically comprised of repeating N-acetylglucosamine (GlcNAc) and N-acetylmuramic acid (MurNAc) disaccharides. Each MurNAc is linked to a peptide of three to five amino acid residues. Disaccharide subunits are first assembled on the cytoplasmic side of the bacterial membrane on a polyisoprenoid anchor (lipid I and II). Polymerization of disaccharide subunits by transglycosylases and cross-linking of glycan strands by transpeptidases occur on the other side of the membrane. Bacterial cell wall biosynthesis inhibitors form a major class of antibiotics.

[Related pathways]
  D-Amino acid metabolism; Amino sugar and nucleotide sugar metabolism; Terpenoid backbone biosynthesis
